L-arginine biosynthesis in Vibrio alginolyticus NBRC 15630 = ATCC 17749

Class: Amino-acid biosynthesis. Proteins placed by automatic annotation (unreviewed entries).

Sub-pathway: L-ornithine from N(2)-acetyl-L-ornithine (linear)
Step 1 of 1: acetylornithine deacetylase (EC 3.5.1.16). Genes: argE (N646_1855, A0A2I3CBG8)
  N(2)-acetyl-L-ornithine + H2O = L-ornithine + acetate [RHEA:15941]

Sub-pathway: N(2)-acetyl-L-ornithine from L-glutamate
Step 1 of 4: amino-acid N-acetyltransferase (EC 2.3.1.1). Genes: argA (N646_1487, A0A2I3C994)
  L-glutamate + acetyl-CoA = N-acetyl-L-glutamate + CoA + H(+) [RHEA:24292]
Step 2 of 4: acetylglutamate kinase (EC 2.7.2.8). Genes: argB (N646_1853, A0A2I3CBX8)
  N-acetyl-L-glutamate + ATP = N-acetyl-L-glutamyl 5-phosphate + ADP [RHEA:14629]
Step 3 of 4: N-acetyl-gamma-glutamyl-phosphate reductase (EC 1.2.1.38). Genes: argC (N646_1854, A0A2I3CBL2)
  N-acetyl-L-glutamate 5-semialdehyde + phosphate + NADP(+) = N-acetyl-L-glutamyl 5-phosphate + NADPH + H(+) [RHEA:21588]
Step 4 of 4: acetylornithine transaminase (EC 2.6.1.11). Genes: argD (N646_1889, A0A2I3CBQ1)
  N(2)-acetyl-L-ornithine + 2-oxoglutarate = N-acetyl-L-glutamate 5-semialdehyde + L-glutamate [RHEA:18049]

Sub-pathway: carbamoyl phosphate from bicarbonate
Step 1 of 1: carbamoyl-phosphate synthase (glutamine-hydrolyzing) (EC 6.3.5.5). Genes: carA (N646_2625, A0A2I3CEK0)
  hydrogencarbonate + L-glutamine + 2 ATP + H2O = carbamoyl phosphate + L-glutamate + 2 ADP + phosphate + 2 H(+) [RHEA:18633]
  L-glutamine + H2O = L-glutamate + NH4(+) [RHEA:15889]
Step 1 of 1: carbamoyl-phosphate synthase (glutamine-hydrolyzing) (EC 6.3.5.5); carbamoyl-phosphate synthase (ammonia) (EC 6.3.4.16). Genes: carB (N646_2626, A0A2I3CEI6)
  hydrogencarbonate + L-glutamine + 2 ATP + H2O = carbamoyl phosphate + L-glutamate + 2 ADP + phosphate + 2 H(+) [RHEA:18633]
  hydrogencarbonate + NH4(+) + 2 ATP = carbamoyl phosphate + 2 ADP + phosphate + 2 H(+) [RHEA:18029]

Sub-pathway: L-arginine from L-ornithine and carbamoyl phosphate
Step 2 of 3: argininosuccinate synthase (EC 6.3.4.5). Genes: argG (N646_1852, A0A2I3CBH3)
  L-citrulline + L-aspartate + ATP = 2-(N(omega)-L-arginino)succinate + AMP + diphosphate + H(+) [RHEA:10932]
Step 3 of 3: argininosuccinate lyase (EC 4.3.2.1). Genes: argH (N646_1851, A0A2I3CBD5)
  2-(N(omega)-L-arginino)succinate = fumarate + L-arginine [RHEA:24020]

Not placed at a step:
Other members. Genes: argR (N646_2513, A0A2I3CEG5)
